Fatty acid beta-oxidation in Acanthocheilonema viteae

Class: Lipid metabolism. Proteins placed by automatic annotation (unreviewed entries).

Member: carnitine O-palmitoyltransferase (EC 2.3.1.21). Genes: NAV_LOCUS7375 (A0A498SL68)
  (R)-carnitine + hexadecanoyl-CoA = O-hexadecanoyl-(R)-carnitine + CoA [RHEA:12661]
Member: 3-hydroxyacyl-CoA dehydrogenase (EC 1.1.1.35). Genes: NAV_LOCUS6590 (A0A498SIX8)
  a (3S)-3-hydroxyacyl-CoA + NAD(+) = a 3-oxoacyl-CoA + NADH + H(+) [RHEA:22432]
  (3S)-hydroxyhexadecanoyl-CoA + NAD(+) = 3-oxohexadecanoyl-CoA + NADH + H(+) [RHEA:31159]
  (3S)-hydroxydecanoyl-CoA + NAD(+) = 3-oxodecanoyl-CoA + NADH + H(+) [RHEA:31187]
  (3S)-hydroxyhexadecanoyl-CoA = (2E)-hexadecenoyl-CoA + H2O [RHEA:31163]
Member. Genes: NAV_LOCUS2032 (A0A498SBJ7)
  4,8-dimethylnonanoyl-CoA + (R)-carnitine = O-4,8-dimethylnonanoyl-(R)-carnitine + CoA [RHEA:44860]
Member. Genes: NAV_LOCUS5537 (A0A498SGB7)
  (3E,5Z)-octadienoyl-CoA = (2E,4E)-octadienoyl-CoA [RHEA:45244]
  (3E,5Z,8Z,11Z,14Z)-eicosapentaenoyl-CoA = (2E,4E,8Z,11Z,14Z)-eicosapentaenoyl-CoA [RHEA:45224]
